# mRNA surveillance pathway - Plasmodium berghei
KEGG pathway pbe03015
Organism: Plasmodium berghei (Eukaryotes > Protists > Alveolates > Apicomplexans)
The steps and any description are KEGG's general ones. This genome's genes are matched to them by orthology.
Class: Genetic Information Processing > Translation

The mRNA surveillance pathway is a quality control mechanism that detects and degrades abnormal mRNAs. These  pathways include nonsense-mediated mRNA decay (NMD), nonstop mRNA decay (NSD), and no-go decay (NGD). NMD is a mechanism that eliminates mRNAs containing premature translation-termination codons (PTCs). In vertebrates, PTCs trigger efficient NMD when located upstream of an exon junction complex (EJC). Upf3, together with Upf1 and Upf2, may signal the presence of the PTC to the 5'end of the transcript, resulting in decapping and rapid exonucleolytic digestion of the mRNA. In the NSD pathway, which targets mRNAs lacking termination codons, the ribosome is believed to translate through the 3' untranslated region and stall at the end of the poly(A) tail. NSD involves an eRF3-like protein, Ski7p, which is hypothesized to bind the empty A site of the ribosome and recruit the exosome to degrade the mRNA from the 3' end. NGD targets mRNAs with stalls in translation elongation for endonucleolytic cleavage in a process involving the Dom34 and Hbs1 proteins.

Interactions and regulation (reference wiring, genes placed by orthology)
- PBANKA_1302400 binds the complex of PBANKA_1457100 + PBANKA_1028300.
- PBANKA_0716500 binds PBANKA_0821800/PBANKA_1439200.
- PBANKA_0309100 binds the complex of PBANKA_1203700 + PBANKA_0826600 + PBANKA_1342900.
- The complex of PBANKA_1203700 + PBANKA_0826600 + PBANKA_1342900 binds PBANKA_0924900.
- PBANKA_0924900 binds PBANKA_0821800/PBANKA_1439200.

Genes
- PBANKA_0717500 (55149006): nuclear cap-binding protein subunit 2, putative [K12883]
- PBANKA_1342900 (55151775): regulator of nonsense transcripts 3B, putative [K14328]
- PBANKA_1036200 (55150297): RNA-binding protein 8A, putative [K12876]
- PBANKA_0622700 (55148800): mago nashi protein homologue, putative [K12877]
- PBANKA_0523100 (55148539): eukaryotic initiation factor 4A-III, putative [K13025; EC 5.6.2.7]
- PBANKA_1230500 (55151156): RNA and export factor binding protein, putative [K12881]
- PBANKA_1322700 (55151568): ATP-dependent RNA helicase DBP5, putative [K18655; EC 5.6.2.7]
- PBANKA_0306800 (55147991): ATP-dependent RNA helicase UAP56, putative [K12812; EC 5.6.2.7]
- PBANKA_0607500 (55148646): mago-binding protein, putative [K14294]
- PBANKA_0409100 (55148205): pre-mRNA splicing factor, putative [K13171]
- PBANKA_0824800 (55149320): polyadenylate-binding protein 2, putative [K14396]
- PBANKA_0204400 (55147799): cleavage and polyadenylation specificity factor subunit 5, putative [K14397]
- PBANKA_1124500 (55150610): poly(A) polymerase PAP, putative [K14376; EC 2.7.7.19]
- PBANKA_0709200 (55148923): polyribonucleotide 5'-hydroxyl-kinase Clp1, putative [K14399; EC 2.7.1.78]
- PBANKA_1302400 (55151366): cleavage and polyadenylation specificity factor subunit 3, putative [K14403; EC 3.1.27.-]
- PBANKA_1457100 (55152612): WD repeat-containing protein 82, putative [K14962]
- PBANKA_1028300 (55150218): serine/threonine protein phosphatase PP1 [K06269; EC 3.1.3.16]
- PBANKA_1119700 (55150559): cleavage stimulation factor subunit 1, putative [K14406]
- PBANKA_0716500 (55148996): RNA-binding protein, putative [K14411]
- PBANKA_0821800 (55149290): U4/U6 snRNA-associated-splicing factor, putative [K13126]
- PBANKA_1439200 (55152431): polyadenylate-binding protein 1, putative [K13126]
- PBANKA_0309100 (55148014): peptide chain release factor subunit 1, putative [K03265]
- PBANKA_0924900 (55149704): translation elongation factor EF-1, subunit alpha, putative [K03267]
- PBANKA_1203700 (55150887): regulator of nonsense transcripts 1, putative [K14326; EC 5.6.2.5, 5.6.2.3]
- PBANKA_0826600 (55149338): armadillo repeat protein, putative [K14327]
- PBANKA_0826200 (55149334): protein phosphatase-beta, putative [K04382; EC 3.1.3.16]
- PBANKA_1132700 (55150694): phosphatase 2A regulatory subunit-related protein, putative [K11583]
- PBANKA_0619600 (55148769): protein pelota homolog, putative [K06965]
